# RNA biosynthesis > transcriptional regulation > transcriptional repression > LEUNIG-SEUSS repressor complex > adapter component SEU/SLK

Organism: Cenchrus purpureus
Source: MapMan bin assignment (PLAZA 5.0)

Genes assigned to this bin (11):
GWHGAORA005205, GWHGAORA010178, GWHGAORA011471, GWHGAORA017573, GWHGAORA017586, GWHGAORA040318, GWHGAORA042574, GWHGAORA046780, GWHGAORA053857, GWHGAORA054011, GWHGAORA064345

Identifier: 15.5.51.6.2
Parent bin: RNA biosynthesis > transcriptional regulation > transcriptional repression > LEUNIG-SEUSS repressor complex
